Pyrroloquinoline quinone biosynthesis in Cycloclasticus zancles 78-ME

Class: Cofactor biosynthesis. Proteins placed by automatic annotation (unreviewed entries).

Member: pyrroloquinoline-quinone synthase (EC 1.3.3.11). Genes: pqqC (CYCME_2185, S5TZQ4)
  6-(2-amino-2-carboxyethyl)-7,8-dioxo-1,2,3,4,7,8-hexahydroquinoline-2,4-dicarboxylate + 3 O2 = pyrroloquinoline quinone + 2 H2O2 + 2 H2O + H(+) [RHEA:10692]
Member: PqqA peptide cyclase (EC 1.21.98.4). Genes: pqqE (CYCME_2187, S5TZ51)
  [PQQ precursor protein] + S-adenosyl-L-methionine = E-Y cross-linked-[PQQ precursor protein] + 5'-deoxyadenosine + L-methionine + H(+) [RHEA:56836]
Other members. Genes: pqqD (CYCME_2186, S5TA77), pqqB (CYCME_2184, S5THY0)
